Tetrahydrofolate biosynthesis in Caenispirillum salinarum AK4

Class: Cofactor biosynthesis. Proteins placed by automatic annotation (unreviewed entries).

Sub-pathway: 2-amino-4-hydroxy-6-hydroxymethyl-7,8-dihydropteridine diphosphate from 7,8-dihydroneopterin triphosphate
Step 3 of 4: dihydroneopterin aldolase (EC 4.1.2.25). Genes: C882_2430 (K9HVT2)
  7,8-dihydroneopterin = 6-hydroxymethyl-7,8-dihydropterin + glycolaldehyde [RHEA:10540]

Sub-pathway: 7,8-dihydrofolate from 2-amino-4-hydroxy-6-hydroxymethyl-7,8-dihydropteridine diphosphate and 4-aminobenzoate
Step 2 of 2: tetrahydrofolate synthase (EC 6.3.2.17); dihydrofolate synthase (EC 6.3.2.12). Genes: C882_1062 (K9HHG6)
  (6S)-5,6,7,8-tetrahydrofolyl-(gamma-L-Glu)(n) + L-glutamate + ATP = (6S)-5,6,7,8-tetrahydrofolyl-(gamma-L-Glu)(n+1) + ADP + phosphate + H(+) [RHEA:10580]
  7,8-dihydropteroate + L-glutamate + ATP = 7,8-dihydrofolate + ADP + phosphate + H(+) [RHEA:23584]
  (6R)-5,10-methylenetetrahydrofolyl-(gamma-L-Glu)(n) + L-glutamate + ATP = (6R)-5,10-methylenetetrahydrofolyl-(gamma-L-Glu)(n+1) + ADP + phosphate + H(+) [RHEA:51912]
  10-formyltetrahydrofolyl-(gamma-L-Glu)(n) + L-glutamate + ATP = 10-formyltetrahydrofolyl-(gamma-L-Glu)(n+1) + ADP + phosphate + H(+) [RHEA:51904]

Sub-pathway: 5,6,7,8-tetrahydrofolate from 7,8-dihydrofolate
Step 1 of 1: dihydrofolate reductase (EC 1.5.1.3). Genes: C882_1300 (K9GP45)
  (6S)-5,6,7,8-tetrahydrofolate + NADP(+) = 7,8-dihydrofolate + NADPH + H(+) [RHEA:15009]

Not placed at a step:
Other members. Genes: C882_3816 (K9HM67)
